A KEGG organism pathway
Organism: Crotalus tigris (Tiger rattlesnake) (Eukaryotes > Animals > Reptiles > Squamata)
Projected from a reference pathway through KEGG orthologs, so not all of it need apply to this organism.

Genes
* DAG1 (120304007): dystroglycan isoform X1 [K06265]
* TFRC (120317304): transferrin receptor protein 1 isoform X1 [K06503]
* LAMP1 (120315427): lysosome-associated membrane glycoprotein 1 [K06528]
* LAMP2 (120316594): lysosome-associated membrane glycoprotein 2 isoform X1 [K06528]
* 120311165: hepatic lectin-like isoform X1 [K06563]
* 120311166: hepatic lectin-like [K06563]
* 120311193: hepatic lectin-like [K06563]
* NRP2 (120307172): neuropilin 2 [K06819]
* 120304436: myosin-10-like isoform X1 [K10352]
* MYH9 (120312403): myosin-9 [K10352]
* MYH10 (120313321): myosin-10 isoform X1 [K10352]
* MYH11 (120319278): myosin-11 isoform X1 [K10352]
* PCDH1 (120300243): protocadherin delta 1 [K16498]
* PCDH11X (120302077): protocadherin delta 1 [K16498]
* PCDH20 (120303037): protocadherin delta 1 [K16498]
* PCDH9 (120308028): protocadherin delta 1 [K16498]
* PCDH7 (120311897): protocadherin delta 1 [K16498]

This pathway is Virion - Lassa virus and SFTS virus - Crotalus tigris (Tiger rattlesnake).
KEGG pathway ctig03273
Class: Genetic Information Processing > Information processing in viruses
